L-tryptophan biosynthesis in Dyadobacter soli

Class: Amino-acid biosynthesis. Proteins placed by automatic annotation (unreviewed entries).

Sub-pathway: L-tryptophan from chorismate
Step 2 of 5: anthranilate phosphoribosyltransferase (EC 2.4.2.18). Genes: trpD (SAMN04487996_1424, A0A1G8D1V5)
  N-(5-phospho-beta-D-ribosyl)anthranilate + diphosphate = 5-phospho-alpha-D-ribose 1-diphosphate + anthranilate [RHEA:11768]
Step 3 of 5: phosphoribosylanthranilate isomerase (EC 5.3.1.24). Genes: trpF (SAMN04487996_1426, A0A1G8D1S1)
  N-(5-phospho-beta-D-ribosyl)anthranilate = 1-(2-carboxyphenylamino)-1-deoxy-D-ribulose 5-phosphate [RHEA:21540]
Step 4 of 5: indole-3-glycerol-phosphate synthase (EC 4.1.1.48). Genes: SAMN04487996_1425 (A0A1G8D202)
  1-(2-carboxyphenylamino)-1-deoxy-D-ribulose 5-phosphate + H(+) = (1S,2R)-1-C-(indol-3-yl)glycerol 3-phosphate + CO2 + H2O [RHEA:23476]
Step 5 of 5: tryptophan synthase (EC 4.2.1.20). Genes: trpB (SAMN04487996_1427, A0A1G8D136), trpA (SAMN04487996_14210, A0A1G8D1N9)
  (1S,2R)-1-C-(indol-3-yl)glycerol 3-phosphate + L-serine = D-glyceraldehyde 3-phosphate + L-tryptophan + H2O [RHEA:10532]
